L-valine biosynthesis in Stutzerimonas stutzeri A1501

Class: Amino-acid biosynthesis. Proteins placed by automatic annotation (unreviewed entries).

Sub-pathway: L-valine from pyruvate
Step 1 of 4: acetolactate synthase (EC 2.2.1.6). Genes: ilvH (PST_3257, A4VPI7), ilvI (PST_3258, A4VPI8)
  2 pyruvate + H(+) = (2S)-2-acetolactate + CO2 [RHEA:25249]
Step 4 of 4: branched-chain-amino-acid transaminase (EC 2.6.1.42). Genes: ilvE (PST_3850, A4VR72)
  L-isoleucine + 2-oxoglutarate = (S)-3-methyl-2-oxopentanoate + L-glutamate [RHEA:24801]
  L-valine + 2-oxoglutarate = 3-methyl-2-oxobutanoate + L-glutamate [RHEA:24813]
  L-leucine + 2-oxoglutarate = 4-methyl-2-oxopentanoate + L-glutamate [RHEA:18321]
